Pathway: Ascorbate and aldarate metabolism - Vibrio tapetis subsp. tapetis
KEGG pathway vta00053
Organism: Vibrio tapetis subsp. tapetis (Prokaryotes > Bacteria > other Gammaproteobacteria > Vibrio)
Genes are placed on KEGG's reference pathway by orthology. The organism may not use every step.
Class: Metabolism > Carbohydrate metabolism

## Ascorbate degradation, ascorbate => D-xylulose-5P (module M00550, complete in this genome)
(1) Ascorbate => L-Ascorbate 6-phosphate. Protein N(pi)-phospho-L-histidine + Ascorbate <=> Protein histidine + L-Ascorbate 6-phosphate (R07671, EC 2.7.1.194). Catalysed by ascorbate PTS system EIIA or EIIAB component: cmtB (A0949), ulaC (B0403); ascorbate PTS system EIIB component: A0951, B0402; ascorbate PTS system EIIC component: B0402, A0950.
(2) L-Ascorbate 6-phosphate => 3-Dehydro-L-gulonate 6-phosphate. L-Ascorbate 6-phosphate + H2O <=> 3-Dehydro-L-gulonate 6-phosphate (R07677, EC 3.1.1.-). Catalysed by L-ascorbate 6-phosphate lactonase: ulaG (B0400).
(3) 3-Dehydro-L-gulonate 6-phosphate => L-Xylulose 5-phosphate. 3-Dehydro-L-gulonate 6-phosphate + H+ <=> L-Xylulose 5-phosphate + CO2 (R07125, EC 4.1.1.85). Catalysed by 3-dehydro-L-gulonate-6-phosphate decarboxylase: sgbH (B0406).
(4) L-Xylulose 5-phosphate => L-Ribulose 5-phosphate. L-Ribulose 5-phosphate <=> L-Xylulose 5-phosphate (R03244, EC 5.1.3.22). Catalysed by L-ribulose-5-phosphate 3-epimerase: sgbU (B0407).
(5) L-Ribulose 5-phosphate <=> D-Xylulose 5-phosphate (R05850, EC 5.1.3.4). Catalysed by L-ribulose-5-phosphate 4-epimerase: ulaF (B0404).

## Modules complete in this genome
* Ascorbate degradation, ascorbate => D-xylulose-5P (M00550)
